7-cyano-7-deazaguanine biosynthesis in Sphingomonas prati

Class: Purine metabolism. Proteins placed by automatic annotation (unreviewed entries).

Member: 7-carboxy-7-deazaguanine synthase (EC 4.3.99.3). Genes: queE (FHS99_000021, A0A7W9F1M1)
  6-carboxy-5,6,7,8-tetrahydropterin + H(+) = 7-carboxy-7-carbaguanine + NH4(+) [RHEA:27974]
Member: 7-cyano-7-deazaguanine synthase (EC 6.3.4.20). Genes: queC (FHS99_000022, A0A7W9BP48)
  7-carboxy-7-carbaguanine + NH4(+) + 2 ATP = 7-cyano-7-carbaguanine + 2 AMP + 2 diphosphate + 2 H(+) [RHEA:27982]
